Phospholipid metabolism in Pachycephala philippinensis

Class: Lipid metabolism. Proteins placed by automatic annotation (unreviewed entries).

Other members. Genes: Plpp5 (PACPHI_R10151, A0A7K9PEH9), Lpcat1 (PACPHI_R09744, A0A7K9PQH6), Plpp4 (PACPHI_R08755, A0A7K9PTE9), Plpp1 (PACPHI_R08432, A0A7K9PY29)
